# Valine, leucine and isoleucine biosynthesis - Ornithinimicrobium sp. INDO-MA30-4
KEGG pathway ord00290
Organism: Ornithinimicrobium sp. INDO-MA30-4 (Prokaryotes > Bacteria > Actinomycetota > Ornithinimicrobium)
Projected from a reference pathway through KEGG orthologs, so not all of it need apply to this organism.
Only part of this genome's gene assignments is listed here.
Class: Metabolism > Amino acid metabolism

## Reactions
Pyruvate => (S)-2-Acetolactate. (S)-2-Acetolactate + CO2 <=> 2 Pyruvate (R00226, EC 2.2.1.6). Catalysed by acetolactate synthase I/III small subunit: ilvN (L0A91_10370).
(S)-2-Acetolactate <=> 3-Hydroxy-3-methyl-2-oxobutanoic acid (R05071, EC 1.1.1.86). Catalysed by ketol-acid reductoisomerase: ilvC (L0A91_10365).
3-Hydroxy-3-methyl-2-oxobutanoic acid <=> (R)-2,3-Dihydroxy-3-methylbutanoate. (R)-2,3-Dihydroxy-3-methylbutanoate + NADP+ <=> 3-Hydroxy-3-methyl-2-oxobutanoic acid + NADPH + H+ (R04440, EC 1.1.1.86). Catalysed by ketol-acid reductoisomerase: ilvC.
2-Oxobutanoate => (S)-2-Aceto-2-hydroxybutanoate. Pyruvate + 2-Oxobutanoate <=> (S)-2-Aceto-2-hydroxybutanoate + CO2 (R08648, EC 2.2.1.6). Catalysed by acetolactate synthase I/III small subunit: ilvN.
(S)-2-Aceto-2-hydroxybutanoate <=> (R)-3-Hydroxy-3-methyl-2-oxopentanoate (R05069, EC 1.1.1.86). Catalysed by ketol-acid reductoisomerase: ilvC.
(R)-3-Hydroxy-3-methyl-2-oxopentanoate <=> (R)-2,3-Dihydroxy-3-methylpentanoate. (R)-2,3-Dihydroxy-3-methylpentanoate + NADP+ <=> (R)-3-Hydroxy-3-methyl-2-oxopentanoate + NADPH + H+ (R05068, EC 1.1.1.86). Catalysed by ketol-acid reductoisomerase: ilvC.
(R)-2-Methylmalate => 2-Methylmaleate. (R)-2-Methylmalate <=> 2-Methylmaleate + H2O (R03896, EC 4.2.1.35). Catalysed by 3-isopropylmalate/(R)-2-methylmalate dehydratase small subunit: leuD (L0A91_00335).
2-Methylmaleate => D-erythro-3-Methylmalate. 2-Methylmaleate + H2O <=> D-erythro-3-Methylmalate (R03898, EC 4.2.1.35). Catalysed by 3-isopropylmalate/(R)-2-methylmalate dehydratase small subunit: leuD.
D-erythro-3-Methylmalate => 2-Oxobutanoate. 2-Oxobutanoate + CO2 + NADH + H+ <=> D-erythro-3-Methylmalate + NAD+ (R00994, EC 1.1.1.85). Catalysed by 3-isopropylmalate dehydrogenase: L0A91_00345.
alpha-Isopropylmalate <=> 2-Isopropylmaleate. alpha-Isopropylmalate <=> 2-Isopropylmaleate + H2O (R03968, EC 4.2.1.33). Catalysed by 3-isopropylmalate/(R)-2-methylmalate dehydratase small subunit: leuD.
(2R,3S)-3-Isopropylmalate <=> 2-Isopropylmaleate. (2R,3S)-3-Isopropylmalate <=> 2-Isopropylmaleate + H2O (R04001, EC 4.2.1.33). Catalysed by 3-isopropylmalate/(R)-2-methylmalate dehydratase small subunit: leuD.
(2R,3S)-3-Isopropylmalate <=> (2S)-2-Isopropyl-3-oxosuccinate. (2R,3S)-3-Isopropylmalate + NAD+ <=> (2S)-2-Isopropyl-3-oxosuccinate + NADH + H+ (R04426, EC 1.1.1.85). Catalysed by 3-isopropylmalate dehydrogenase: L0A91_00345.
3-Methyl-2-oxobutanoic acid <=> L-Valine. L-Valine + Pyruvate <=> 3-Methyl-2-oxobutanoic acid + L-Alanine (R01215, EC 2.6.1.66). Catalysed by alanine-synthesizing transaminase: L0A91_07560.
